Protein biosynthesis > ribosome biogenesis > small ribosomal subunit (SSU) > SSU processome > pre-40S ribosomal subunit nuclear export > export factor (Dim2)
Chlamydomonas reinhardtii, MapMan bin assignment (PLAZA 5.0)

Identifier: 17.1.3.2.2.2
Parent bin: Protein biosynthesis > ribosome biogenesis > small ribosomal subunit (SSU) > SSU processome > pre-40S ribosomal subunit nuclear export

Genes assigned to this bin (1):
- CHLRE_12g549700v5 (uncharacterized protein)
